A KEGG organism pathway
Organism: Halomonas profundus (Prokaryotes > Bacteria > other Gammaproteobacteria > Halomonas)
Genes are placed on KEGG's reference pathway by orthology. The organism may not use every step.

[Reactions]
  alpha-Aminopropiononitrile => Alanine. alpha-Aminopropiononitrile + 2 H2O <=> Alanine + Ammonia (R03542, EC 3.5.5.1). Catalysed by nitrilase: LMS44_20930.
  gamma-Amino-gamma-cyanobutanoate => Glutamate. gamma-Amino-gamma-cyanobutanoate + 2 H2O <=> Glutamate + Ammonia (R01887, EC 3.5.5.1). Catalysed by nitrilase: LMS44_20930.
  L-Asparagine => L-Aspartate. L-Asparagine + H2O <=> L-Aspartate + Ammonia (R00485, EC 3.5.1.1). Catalysed by L-asparaginase: LMS44_12315, LMS44_16985, LMS44_20350.
  3-Cyano-L-alanine => gamma-Glutamyl-beta-cyanoalanine. 3-Cyano-L-alanine + L-Glutamate <=> gamma-Glutamyl-beta-cyanoalanine + H2O (R03970, EC 2.3.2.2). Catalysed by gamma-glutamyltranspeptidase / glutathione hydrolase: LMS44_05170, ggt (LMS44_12375).
  3-Aminopropiononitrile => gamma-Glutamyl-beta-aminopropiononitrile. 3-Aminopropiononitrile + L-Glutamate <=> gamma-Glutamyl-beta-aminopropiononitrile + H2O (R03971, EC 2.3.2.2). Catalysed by gamma-glutamyltranspeptidase / glutathione hydrolase: LMS44_05170, ggt.
  Glycine <=> L-Serine. 5,10-Methylenetetrahydrofolate + Glycine + H2O <=> Tetrahydrofolate + L-Serine (R00945, EC 2.1.2.1). Catalysed by glycine hydroxymethyltransferase: LMS44_06930, LMS44_21000.

Name of this pathway: Cyanoamino acid metabolism - Halomonas profundus
KEGG pathway hpro00460
Class: Metabolism > Metabolism of other amino acids
